Protoporphyrin-IX biosynthesis in Stackebrandtia nassauensis DSM 44728

Class: Porphyrin-containing compound metabolism. Proteins placed by automatic annotation (unreviewed entries).

Sub-pathway: 5-aminolevulinate from L-glutamyl-tRNA(Glu)
Step 1 of 2: glutamyl-tRNA reductase (EC 1.2.1.70). Genes: hemA (Snas_5696, D3PXZ7)
  (S)-4-amino-5-oxopentanoate + tRNA(Glu) + NADP(+) = L-glutamyl-tRNA(Glu) + NADPH + H(+) [RHEA:12344]
Step 2 of 2: glutamate-1-semialdehyde 2,1-aminomutase (EC 5.4.3.8). Genes: hemL (Snas_0829, D3Q836)
  (S)-4-amino-5-oxopentanoate = 5-aminolevulinate [RHEA:14265]

Sub-pathway: coproporphyrinogen-III from 5-aminolevulinate
Step 1 of 4: porphobilinogen synthase (EC 4.2.1.24). Genes: Snas_5698 (D3PXZ9)
  2 5-aminolevulinate = porphobilinogen + 2 H2O + H(+) [RHEA:24064]
Step 2 of 4: hydroxymethylbilane synthase (EC 2.5.1.61). Genes: hemC (Snas_0710, D3Q724)
  4 porphobilinogen + H2O = hydroxymethylbilane + 4 NH4(+) [RHEA:13185]
Step 4 of 4: uroporphyrinogen decarboxylase (EC 4.1.1.37). Genes: hemE (Snas_3929, D3PZP7)
  uroporphyrinogen III + 4 H(+) = coproporphyrinogen III + 4 CO2 [RHEA:19865]
